A KEGG organism pathway
Organism: Chitinibacter bivalviorum (Prokaryotes > Bacteria > Betaproteobacteria > Chitinibacter)
Projected from a reference pathway through KEGG orthologs, so not all of it need apply to this organism.

## Reaction sequence 1
1. L-Glutamate => gamma-L-Glutamyl-L-cysteine. ATP + L-Glutamate + L-Cysteine <=> ADP + Orthophosphate + gamma-L-Glutamyl-L-cysteine (R00894, EC 6.3.2.2). Catalysed by glutamate---cysteine ligase: gshA (HQ393_13210).
2. gamma-L-Glutamyl-L-cysteine => Glutathione. ATP + gamma-L-Glutamyl-L-cysteine + Glycine <=> ADP + Orthophosphate + Glutathione (R00497, EC 6.3.2.3). Catalysed by glutathione synthase: gshB (HQ393_13205).

## Further reactions
5-Oxoproline => L-Glutamate. ATP + 5-Oxoproline + 2 H2O <=> ADP + Orthophosphate + L-Glutamate (R00251, EC 3.5.2.9). Catalysed by 5-oxoprolinase (ATP-hydrolysing) subunit A: pxpA (HQ393_00880); 5-oxoprolinase (ATP-hydrolysing) subunit B: pxpB (HQ393_00870); 5-oxoprolinase (ATP-hydrolysing) subunit C: HQ393_00875.
Glutathione => Glutathione disulfide. Hydrogen peroxide + 2 Glutathione <=> Glutathione disulfide + 2 H2O (R00274, EC 1.11.1.9). Catalysed by glutathione peroxidase: HQ393_08350, HQ393_08995.
Cys-Gly => Glycine + L-Cysteine. Cys-Gly + H2O <=> L-Cysteine + Glycine (R00899, EC 3.4.11.1, 3.4.11.2, 3.4.13.-). Catalysed by leucyl aminopeptidase: HQ393_16130; aminopeptidase N: pepN (HQ393_07215); dipeptidase D: HQ393_04055.
RX + Glutathione => R-S-Glutathione. RX + Glutathione <=> Halide + R-S-Glutathione (R03522, EC 2.5.1.18). Catalysed by glutathione S-transferase: HQ393_07395, HQ393_09655, HQ393_13500, HQ393_13850, HQ393_14175, HQ393_14550.
R-S-Cysteinylglycine => S-Substituted L-cysteine + Glycine. R-S-Cysteinylglycine + H2O <=> S-Substituted L-cysteine + Glycine (R04951, EC 3.4.11.1, 3.4.11.2, 3.4.13.-). Catalysed by leucyl aminopeptidase: HQ393_16130; aminopeptidase N: pepN; dipeptidase D: HQ393_04055.
NADP+ => NADPH. Isocitrate + NADP+ <=> 2-Oxoglutarate + CO2 + NADPH + H+ (R00267, EC 1.1.1.42). Catalysed by isocitrate dehydrogenase: icd (HQ393_00700).
NADP+ => NADPH. 6-Phospho-D-gluconate + NADP+ <=> D-Ribulose 5-phosphate + CO2 + NADPH + H+ (R01528, EC 1.1.1.44). Catalysed by 6-phosphogluconate dehydrogenase: gnd (HQ393_14450).
NADP+ => NADPH. beta-D-Glucose 6-phosphate + NADP+ <=> D-Glucono-1,5-lactone 6-phosphate + NADPH + H+ (R02736, EC 1.1.1.363, 1.1.1.49). Catalysed by glucose-6-phosphate 1-dehydrogenase: zwf (HQ393_00340).
Putrescine => Spermidine. S-Adenosylmethioninamine + Putrescine <=> 5'-Methylthioadenosine + Spermidine (R01920, EC 2.5.1.16). Catalysed by spermidine synthase: HQ393_00890, HQ393_07695, HQ393_15430.
Cadaverine => Aminopropylcadaverine. S-Adenosylmethioninamine + Cadaverine <=> 5'-Methylthioadenosine + Aminopropylcadaverine (R08359, EC 2.5.1.16). Catalysed by spermidine synthase: HQ393_00890, HQ393_07695, HQ393_15430.

This pathway is Glutathione metabolism - Chitinibacter bivalviorum.
KEGG pathway chiz00480
Class: Metabolism > Metabolism of other amino acids

## Modules complete in this genome
Glutathione biosynthesis, glutamate => glutathione (M00118)
